L-methionine biosynthesis via de novo pathway in Corchorus capsularis

Class: Amino-acid biosynthesis. Proteins placed by automatic annotation (unreviewed entries).

Sub-pathway: L-homoserine from L-aspartate
Step 1 of 3: aspartate kinase (EC 2.7.2.4). Genes: CCACVL1_10119 (A0A1R3ISI2), CCACVL1_08202 (A0A1R3J1S7)
  L-aspartate + ATP = 4-phospho-L-aspartate + ADP [RHEA:23776]
Step 1 of 3: aspartate kinase (EC 2.7.2.4); homoserine dehydrogenase (EC 1.1.1.3). Genes: CCACVL1_08006 (A0A1R3J2S1)
  L-aspartate + ATP = 4-phospho-L-aspartate + ADP [RHEA:23776]
  L-homoserine + NADP(+) = L-aspartate 4-semialdehyde + NADPH + H(+) [RHEA:15761]
Step 2 of 3: aspartate-semialdehyde dehydrogenase (EC 1.2.1.11). Genes: CCACVL1_07841 (A0A1R3J3Q1)
  L-aspartate 4-semialdehyde + phosphate + NADP(+) = 4-phospho-L-aspartate + NADPH + H(+) [RHEA:24284]
Step 3 of 3: homoserine dehydrogenase (EC 1.1.1.3). Genes: CCACVL1_20461 (A0A1R3HB86)
  L-homoserine + NADP(+) = L-aspartate 4-semialdehyde + NADPH + H(+) [RHEA:15761]

Sub-pathway: L-methionine from L-homocysteine (MetE route)
Step 1 of 1: 5-methyltetrahydropteroyltriglutamate--homocysteine S-methyltransferase (EC 2.1.1.14). Genes: CCACVL1_20225 (A0A1R3HC59), CCACVL1_18426 (A0A1R3HLM5)
  5-methyltetrahydropteroyltri-L-glutamate + L-homocysteine = tetrahydropteroyltri-L-glutamate + L-methionine [RHEA:21196]
